Dimethylallyl diphosphate biosynthesis in Sutcliffiella cohnii

Class: Isoprenoid biosynthesis. Proteins placed by automatic annotation (unreviewed entries).

Sub-pathway: dimethylallyl diphosphate from (2E)-4-hydroxy-3-methylbutenyl diphosphate
Step 1 of 1: 4-hydroxy-3-methylbut-2-enyl diphosphate reductase (EC 1.17.7.4). Genes: ispH (BC6307_15515, A0A223KTC2)
  isopentenyl diphosphate + 2 oxidized [2Fe-2S]-[ferredoxin] + H2O = (2E)-4-hydroxy-3-methylbut-2-enyl diphosphate + 2 reduced [2Fe-2S]-[ferredoxin] + 2 H(+) [RHEA:24488]
  dimethylallyl diphosphate + 2 oxidized [2Fe-2S]-[ferredoxin] + H2O = (2E)-4-hydroxy-3-methylbut-2-enyl diphosphate + 2 reduced [2Fe-2S]-[ferredoxin] + 2 H(+) [RHEA:24825]
